# RNA biosynthesis > RNA polymerase I-dependent transcription > transcription termination factor (TTF1)

Organism: Triticum turgidum
Source: MapMan bin assignment (PLAZA 5.0)

Genes assigned to this bin (3):
- TRITD7Bv1G054290
- TRITD5Av1G114960
- TRITD7Av1G079420

Identifier: 15.2.6
Parent bin: RNA biosynthesis > RNA polymerase I-dependent transcription
